# Amino acid metabolism > biosynthesis > serine family > cysteine > O-acetylserine sulfydrylase (OASS)

Organism: Lolium perenne
Source: MapMan bin assignment (PLAZA 5.0)

Genes assigned to this bin (3):
- V3.Lp_chr3_0G2952
- V3.Lp_chr5_0G2918
- V3.Lp_chr7_0.1G5896

Identifier: 4.1.4.2.2
Parent bin: Amino acid metabolism > biosynthesis > serine family > cysteine
